Organism: Prunus mume
Source: PlantRegMap
Method: promoter scan with the factor's binding motif, no further support

Genes with the motif in their promoter (1171):
LOC103326308, LOC103343969, LOC103332883, LOC103319317, LOC103319756, LOC107881436, LOC103344222, LOC103327175, LOC103334871, LOC103331233, LOC103327032, LOC103340506, LOC103344031, LOC103320444, LOC103327256, LOC103334333, LOC103336078, LOC103328269, LOC103332848, LOC103326478, LOC103322187, LOC103342656, LOC103329994, LOC103330808, LOC103330842,
LOC103320099, LOC103339996, LOC103334138, LOC103320262, LOC103338568, LOC103344201, LOC103333576, LOC103319991, LOC103327604, LOC103333212, LOC103340933, LOC103321602, LOC103327687, LOC103337161, LOC103342017, LOC103330904, LOC103331114, LOC103323905, LOC103340627, LOC103322363, LOC107881554, LOC103344640, LOC103321288, LOC103340588, LOC103324053,
LOC103323312, LOC103325066, LOC103339465, LOC103324384, LOC103339548, LOC103339691, LOC103342679, LOC103326647, LOC103335362, LOC103326190, LOC103333758, LOC103327570, LOC103341374, LOC103338871, LOC103332922, LOC103330252, LOC103322262, LOC103331945, LOC103320666, LOC103333878, LOC103330564, LOC103331895, LOC103333654, LOC103336741, LOC103337631,
LOC103324805, LOC103319466, LOC103323662, LOC103320649, LOC103339952, LOC103339178, LOC103323225, LOC103323927, LOC107881147, LOC103319836, LOC103334119, LOC103344500, LOC103337241, LOC103341052, LOC103322569, LOC103323621, LOC103336401, LOC103335641, LOC103333005, LOC103329147, LOC103330067, LOC103326028, LOC103325570, LOC103319281, LOC103320189,
LOC103336692, LOC103326467, LOC103336897, LOC103336715, LOC107881203, LOC103342583, LOC103338587, LOC103320036, LOC103324451, LOC103334801, LOC103321727, LOC103342394, LOC103343848, LOC103341768, LOC103319521, LOC103330813, LOC103329756, LOC103336825, LOC103324590, LOC103337596, LOC103341932, LOC103319809, LOC103342347, LOC103337979, LOC103321062,
LOC103332588, LOC103344386, LOC103329388, LOC103340759, LOC103328563, LOC103337013, LOC103332788, LOC103336076, LOC103327792, LOC103337752, LOC103320250, LOC103323924, LOC103341645, LOC107882019, LOC103320886, LOC103328266, LOC103341829, LOC103334803, LOC103336155, LOC103326246, LOC103337931, LOC103334924, LOC103325501, LOC103321936, LOC103333443,
LOC107881902, LOC103331729, LOC103330074, LOC103322295, LOC103321180, LOC103332923, LOC103328233, LOC103323519, LOC107881190, LOC103334633, LOC103333100, LOC103328486, LOC103330696, LOC107881970, LOC103331753, LOC107881418, LOC103324416, LOC103333957, LOC103332073, LOC103323708, LOC103327009, LOC103331951, LOC103336792, LOC103320446, LOC103336502,
LOC103326891, LOC103336957, LOC103330490, LOC103331003, LOC103340902, LOC103340604, LOC103323481, LOC103344208, LOC103342675, LOC103342710, LOC103342645, LOC103327354, LOC103325080, LOC103339757, LOC103342906, LOC103320136, LOC103337605, LOC103341021, LOC103329155, LOC103336178, LOC103327724, LOC103338149, LOC107881025, LOC103327909, LOC103319759,
LOC103339890, LOC103325964, LOC103330372, LOC103338900, LOC103330430, LOC103339853, LOC103342817, LOC103329525, LOC103330408, LOC103322065, LOC103333182, LOC103336560, LOC103340004, LOC103336554, LOC103335479, LOC103335574, LOC103326146, LOC103320120, LOC103326840, LOC103344530, LOC103330613, LOC103330293, LOC103336563, LOC103320953, LOC103344329,
LOC103322726, LOC103318785, LOC103341563, LOC107880778, LOC103343759, LOC107880871, LOC103331017, LOC103318635, LOC103331692, LOC103327528, LOC103329235, LOC103324584, LOC103330323, LOC103328660, LOC103328482, LOC103322453, LOC103339271, LOC103331805, LOC103336985, LOC103320766, LOC103329979, LOC103334343, LOC103334517, LOC103320885, LOC103321188,
LOC103334898, LOC103341681, LOC103333434, LOC103337408, LOC103324860, LOC103336231, LOC103322067, LOC103340406, LOC103321152, LOC103337950, LOC107880335, LOC103342068, LOC103331916, LOC103335936, LOC103322795, LOC103324493, LOC103334775, LOC103320230, LOC103337934, LOC107880392, LOC103333658, LOC103336477, LOC103342612, LOC103338720, LOC103329963,
LOC103319888, LOC103339420, LOC103334139, LOC103341570, LOC103340321, LOC103320420, LOC103342295, LOC103331499, LOC107881479, LOC103331511, LOC103336769, LOC103332840, LOC103343431, LOC103339834, LOC103335834, LOC103342570, LOC103328423, LOC103320792, LOC103332021, LOC103320818, LOC103326912, LOC103330078, LOC103332982, LOC103330505, LOC103328138,
LOC103339113, LOC103344141, LOC103332593, LOC103339338, LOC103319316, LOC103340271, LOC103332146, LOC103330671, LOC103337503, LOC107880719, LOC103328874, LOC107880897, LOC103340668, LOC103329853, LOC103323392, LOC103322417, LOC103321100, LOC103339453, LOC103323649, LOC103335278, LOC103329759, LOC103340710, LOC103324632, LOC103332625, LOC103326455,
LOC107881487, LOC103342793, LOC103329431, LOC103335928, LOC103334173, LOC103321903, LOC103325009, LOC103342372, LOC103318739, LOC103327064, LOC103322821, LOC103326314, LOC103343843, LOC103337351, LOC103335230, LOC103333171, TRNAI-AAU, LOC107880258, LOC103342868, LOC103337742, LOC103327612, LOC103343929, LOC103321783, LOC103339242, LOC103334857,
LOC103336072, LOC103342316, LOC107881896, LOC103344599, LOC103321203, LOC103332038, LOC103332745, LOC103330545, LOC103326678, LOC103334083, LOC103344664, LOC107881984, LOC103323552, LOC103338865, LOC103342300, LOC103329325, LOC103342586, LOC103325855, LOC103335144, LOC103326896, LOC103338947, LOC103324546, LOC103340760, LOC103336079, LOC103323595,
LOC103340146, LOC103326982, LOC103319513, LOC103335153, LOC103333930, LOC103330355, LOC103340656, LOC103324108, LOC103341722, LOC103323214, LOC103333921, LOC103321183, LOC103339924, LOC103341528, LOC103337477, LOC103343423, LOC103333814, LOC107880903, LOC103323550, LOC103331007, LOC103336435, LOC103319021, LOC103326775, LOC103330534, LOC103326325,
LOC103337491, LOC103319075, LOC103342483, LOC103326438, LOC103335643, LOC103333342, LOC103336532, LOC103336395, LOC103335619, LOC103340624, LOC107880662, LOC103331782, LOC103323143, LOC103338332, LOC103335929, LOC103342268, LOC103322149, LOC103324659, LOC103331629, LOC103334806, LOC103327700, LOC107880732, LOC103332056, LOC103330806, LOC103324587,
LOC103327669, LOC103344142, LOC103325096, LOC103322147, LOC103337475, LOC103333004, LOC107880276, LOC103336034, LOC103319278, LOC107880249, LOC103337743, LOC103321934, LOC103329156, LOC103338071, LOC103331400, LOC107881178, LOC103319318, LOC103321021, LOC103320184, LOC103335930, LOC103341661, LOC103336298, LOC103337603, LOC103331774, LOC103328954,
LOC103329788, LOC103332550, LOC103319089, LOC103330815, LOC103336713, LOC103334427, LOC103321551, LOC103335134, LOC103338035, LOC103330665, LOC103318575, LOC103326604, LOC103321316, LOC103334828, LOC103341176, LOC103329219, LOC103342366, LOC103324380, LOC103342454, LOC103336508, LOC103327210, LOC103325274, LOC103332339, LOC103333768, LOC103342022,
LOC103323378, LOC103325240, LOC103338247, LOC103319040, LOC103318708, LOC103328123, LOC103322733, LOC103324060, LOC103340634, LOC103321017, LOC103325484, LOC103337879, LOC103335685, LOC103340505, LOC103332315, LOC103321182, LOC103336483, LOC103324907, LOC103341472, LOC103339400, LOC103340010, LOC103318982, LOC103335954, LOC103333568, LOC103334635,
LOC103342693, LOC103320665, LOC103331667, LOC103319838, LOC103322158, LOC103332031, LOC103340908, LOC103333076, LOC103321742, LOC103339934, LOC103321503, LOC103343083, LOC103326083, LOC103327452, LOC103319790, LOC103331814, LOC103330234, LOC103341762, LOC103324929, LOC103338786, LOC103322361, LOC103332171, LOC103331119, LOC103338297, LOC103331878,
LOC107880952, LOC103342746, LOC103328406, LOC103333000, LOC103330785, LOC103330271, LOC103335452, LOC103326783, LOC103342020, LOC103325290, LOC103332919, LOC103322785, LOC103342342, LOC103338535, LOC103323137, LOC103333862, LOC103342863, LOC103340756, LOC103327989, LOC103344498, LOC103325165, LOC103336436, LOC103336963, LOC103329212, LOC103325936,
LOC103340534, LOC103319998, LOC103337410, LOC103344489, LOC103340500, LOC103342569, LOC103335992, LOC103322465, LOC103320484, LOC103326615, LOC103341381, LOC103326052, LOC103319014, LOC103318753, LOC103325488, LOC103336117, LOC103326337, LOC103332975, LOC103331793, LOC103323537, LOC103339886, LOC103338055, LOC103322124, LOC103331166, LOC103325883,
LOC103331995, LOC103329220, LOC103330063, LOC103337430, LOC103318589, LOC103332041, LOC103342301, LOC103319799, LOC103318641, LOC103328399, LOC103322891, LOC103337181, LOC103335464, LOC103320341, LOC103322723, LOC103338351, LOC107881871, LOC103336052, LOC103328189, LOC103321050, LOC103331778, LOC103341013, LOC103340066, LOC103331799, LOC103342246,
LOC103340843, LOC103322553, LOC103337021, LOC103342768, LOC103334124, LOC103337300, LOC103344151, LOC103323069, LOC103340099, LOC103319072, LOC103332250, LOC103342828, LOC103325959, LOC103329907, LOC103331078, LOC103320285, LOC103322518, LOC103324658, LOC103338887, LOC103333131, LOC103344033, LOC103322721, LOC103330162, LOC103334387, LOC103328521,
LOC103340391, LOC103328238, LOC103329732, LOC103328985, LOC103319371, LOC103327582, LOC103327678, LOC103330487, LOC103325138, LOC103336790, LOC103331892, LOC103343409, LOC103334146, LOC103343530, LOC103333324, LOC103330327, LOC103326812, LOC103318833, LOC103334206, LOC103333069, LOC103330833, LOC103332204, LOC103335323, LOC103324645, LOC103337595,
LOC103319354, LOC103335937, LOC103319051, LOC103319475, LOC103334223, LOC103340769, LOC103319879, LOC103329983, LOC103343705, LOC103326703, LOC103332626, LOC103332202, LOC103335238, LOC103328583, LOC103338676, LOC103327716, LOC103321662, TRNAN-GUU, LOC103327431, TRNAV-AAC, LOC103342293, LOC103326070, LOC103329778, LOC103336152, LOC103342311,
LOC103324300, LOC103340080, LOC103323862, LOC103328327, LOC103333613, LOC103323179, LOC103336008, LOC103323691, LOC103322687, LOC103324763, LOC103331907, LOC107880236, LOC103335988, LOC103341433, LOC103343850, LOC103334725, LOC103344565, LOC103333409, LOC103340365, LOC103335192, LOC103336488, LOC103330446, LOC103330050, LOC103335962, LOC103327979,
LOC103342002, LOC103329193, LOC103330952, LOC103339510, LOC103327734, LOC103331519, LOC103329242, LOC103341027, LOC103325306, LOC103321758, LOC103318620, LOC103329087, LOC103332336, LOC103328481, LOC103319300, LOC103337447, LOC103327439, LOC103339302, LOC107881231, LOC103329002, LOC103319405, LOC103344647, LOC103330650, LOC103334125, LOC103322369,
LOC103338904, LOC103327301, LOC103330038, LOC103333849, LOC103332679, TRNAS-GCU, LOC103330218, LOC103323333, LOC103329496, LOC103340844, LOC103338307, LOC103319716, LOC103328776, LOC103329303, LOC103340711, LOC103339054, LOC103326174, LOC103342154, LOC103322366, LOC103330757, LOC103318730, LOC107880692, LOC103334863, LOC103323369, LOC103338561,
LOC103334475, LOC103327444, LOC103333343, LOC103330357, LOC103323139, LOC103328151, LOC103324922, LOC103326277, LOC103331329, LOC103331727, LOC103335363, LOC103324430, LOC103333080, LOC103343055, LOC103320182, LOC103321902, LOC103327139, LOC103332244, LOC103342042, LOC103332188, LOC103327667, LOC103333078, LOC103324069, LOC103328328, LOC103324826,
LOC103322412, LOC103334171, LOC103321005, LOC103322078, LOC103332951, LOC103336930, LOC103323534, LOC107882012, LOC103332138, LOC103330804, LOC103337406, LOC103333207, LOC103326274, LOC103320764, LOC103333678, LOC103322289, LOC103327849, LOC103334819, TRNAD-GUC, LOC103319729, LOC103319819, LOC103335143, LOC103334168, LOC103321208, LOC103341300,
LOC103331446, LOC103339770, LOC103341233, LOC103342043, LOC103330591, LOC103336136, LOC103333856, LOC103338632, LOC103331000, LOC103335671, LOC103343880, LOC103340687, LOC103333162, LOC103331214, LOC103340579, LOC103324596, LOC103336154, LOC103327680, LOC103329836, LOC103320740, LOC103335337, LOC103340673, LOC103328572, LOC107880646, LOC103331666,
LOC103335634, LOC103321911, LOC103335803, LOC103330657, LOC103330169, LOC103321179, LOC103321372, LOC103323439, LOC103336928, LOC103339773, LOC103319800, LOC103344099, LOC103320107, LOC103344514, LOC103328168, LOC103329976, LOC103332783, LOC103323636, LOC103327430, LOC103326864, LOC103327252, LOC103341388, LOC103326539, LOC103338450, LOC107880921,
LOC107882071, LOC103333050, LOC103321324, LOC103340734, LOC103322102, LOC103337696, LOC103341999, LOC103322099, LOC103339958, LOC103340075, LOC103321226, LOC103342124, LOC103342064, LOC103322834, LOC103319732, LOC103328957, LOC103319049, LOC103333656, LOC103329727, LOC103337105, LOC103324797, LOC103325041, LOC103332985, LOC103337143, LOC103322759,
LOC103320821, LOC103329738, LOC103340618, LOC103323182, LOC103336628, LOC103331468, LOC103321392, LOC103339392, LOC103322493, LOC103325851, LOC103337556, LOC103340737, LOC103326094, LOC103319480, LOC103342924, LOC103328596, LOC103341125, LOC103335606, LOC103319835, LOC103331429, LOC103320521, LOC103336738, LOC103335648, LOC103336511, LOC103327040,
LOC103342294, LOC103341751, LOC103334624, LOC103319091, LOC103336238, LOC103341529, LOC103320199, LOC103330737, LOC107881893, LOC103342180, LOC103319610, LOC103324644, LOC103330052, LOC103328737, LOC103318995, LOC103323057, LOC103332567, LOC103332854, LOC103338619, LOC103330883, LOC103340895, LOC103327586, LOC103330407, LOC103335235, LOC103320870,
LOC103322967, LOC103334694, LOC103322817, LOC103324521, LOC103336618, LOC103336994, LOC103324403, LOC103341033, LOC103336369, LOC107881797, LOC103337372, LOC103324634, LOC103341361, LOC103321600, LOC107880977, LOC103335063, LOC103326780, LOC103321747, LOC103329179, LOC103335562, LOC103324013, LOC103331883, LOC103328684, LOC103320746, LOC103329304,
LOC107880286, LOC103320044, LOC103330371, LOC103339820, LOC103323704, LOC103323203, LOC103321870, LOC103340524, LOC103336740, LOC103343199, LOC103321880, LOC103320787, LOC103336817, LOC103337051, LOC107880911, LOC103321877, LOC103339590, LOC103340883, LOC103323836, LOC103333145, LOC103326295, LOC103322935, LOC103340553, LOC103329196, LOC103335366,
LOC103336671, LOC103329799, LOC103319084, LOC103334296, LOC103338425, LOC103336785, LOC103320519, LOC103336097, LOC103336993, LOC103324618, LOC107881473, LOC103321619, LOC103324840, LOC103332277, LOC103321815, LOC103323301, LOC103330133, LOC103342646, LOC103319192, LOC103343611, LOC107880481, LOC103339923, LOC103331925, LOC103339044, LOC103320417,
LOC103333179, LOC103329316, LOC103335512, LOC103328862, LOC103338347, LOC103340027, LOC103338570, LOC103325904, LOC103328974, LOC103323204, LOC103318979, LOC103340414, LOC103329795, LOC103324923, LOC103329172, LOC103341182, LOC103321246, LOC103321659, LOC103326157, LOC103329605, LOC103344705, LOC103326548, LOC103322022, LOC103342591, LOC103335451,
LOC103335539, LOC103338490, LOC103339937, LOC103321376, LOC103342859, LOC103341187, LOC103332144, LOC107881336, LOC103323698, LOC107880296, LOC103330324, LOC103338948, LOC103320249, LOC103339969, LOC103336659, LOC103340193, LOC107881951, LOC107880546, LOC103328604, TRNAK-UUU, LOC103327450, LOC103322023, LOC103325872, LOC103319747, LOC107881183,
LOC103328651, LOC103336708, LOC103327141, LOC103330240, LOC103335990, LOC107881379, LOC103320616, LOC103322844, LOC103322501, LOC103338584, LOC103326434, LOC103318685, LOC103341302, LOC103327078, LOC103334558, LOC103342505, LOC103336302, LOC103340724, LOC103343215, LOC107881411, LOC103322644, LOC103325210, LOC103327530, LOC103333815, LOC103326191,
LOC103339617, LOC103329334, LOC103322207, LOC103331186, LOC103337245, LOC103332213, LOC103327702, LOC103324023, LOC103331578, LOC103322362, LOC103321861, LOC103332163, LOC103320513, LOC103326158, LOC103321266, LOC103325163, LOC103329529, LOC103320841, LOC103334900, LOC103322486, LOC107881420, LOC103337315, LOC103323681, LOC103320201, LOC103330596,
LOC103324817, LOC103327378, LOC103329192, LOC103323549, LOC103339476, LOC103322918, LOC103319345, LOC103336561, TRNAH-GUG, LOC103333217, LOC103319193, LOC103338798, LOC103331472, LOC103323783, LOC103325309, LOC103340826, LOC103327619, LOC103331716, LOC103334767, LOC103340334, LOC103333272, LOC103340930, LOC103323467, LOC103340795, LOC103323380,
LOC103318802, TRNAS-AGA, LOC103333756, LOC103324106, LOC107880828, LOC103335508, LOC103337578, LOC103330903, LOC103331037, LOC107880687, LOC103332055, LOC103322448, LOC103327147, LOC103335642, LOC103330085, LOC103320866, LOC103327643, LOC103323471, LOC103339285, LOC107881575, LOC103321001, LOC103323612, LOC103319302, LOC103322321, LOC103323389,
LOC103334679, LOC103320346, LOC103329683, LOC103342632, LOC103328451, LOC103319948, LOC103333641, LOC103341221, LOC103329954, LOC107881099, LOC103340219, LOC103337452, LOC103332806, LOC103339114, LOC103322855, LOC103318989, LOC103343774, LOC103342304, LOC103321213, LOC107882096, LOC107881160

Regulon: LOC103329705 targets
